Pyruvate metabolism in Candidatus Cibiobacter qucibialis (metagenomic species pangenome msp_0124)
Subsystem of Gut microbiome atlas model msp_0124, a genome-scale metabolic model of Candidatus Cibiobacter qucibialis (metagenomic species pangenome msp_0124). It holds 15 reactions.
The model file names no subsystems; reactions are grouped by the subsystem or pathway that their identifiers have in BiGG, VMH, KEGG or MetaCyc, so a group may be only a fragment of its pathway.

reaction | equation | compartment | EC | gene rule | PMID
(S)-Malate:NADP+ oxidoreductase(oxaloacetate-decarboxylating) | NAD + L-Malate <=> NADH + CO2 + Pyruvate | cytosol | 1.1.1.38, 1.1.1.39, 1.1.1.40, 4.1.1.3 | - | -
ATP:pyruvate,water phosphotransferase | H2O + ATP + Pyruvate => Phosphate + AMP + Phosphoenolpyruvate + H+ | cytosol | 2.7.9.2 | - | -
ATP:pyruvate,orthophosphate phosphotransferase | PPi + AMP + Phosphoenolpyruvate => ATP + Phosphate + Pyruvate + H+ | cytosol | 2.7.9.1 | - | -
Acetyl-CoA:formate C-acetyltransferase | CoA + Pyruvate => Acetyl-CoA + Formate | cytosol | 2.3.1.54 | - | -
Acetyl-CoA:propanoate CoA-transferase | Acetyl-CoA + Propionate <=> Acetate + Propionyl-CoA | cytosol | 2.8.3.1 | - | -
(S)-Malate:NADP+ oxidoreductase(oxaloacetate-decarboxylating) | NADP + L-Malate <=> NADPH + CO2 + Pyruvate | cytosol | 1.1.1.38, 1.1.1.39, 1.1.1.40, 4.1.1.3 | - | -
(R)-Lactate:NAD+ oxidoreductase | NADH + Pyruvate + H+ => NAD + D-Lactate | cytosol | 1.1.1.28 | - | -
NTP:pyruvate O2-phosphotransferase | Phosphoenolpyruvate + NDP => Pyruvate + NTP | cytosol | 2.7.1.40 | - | -
Oxaloacetate carboxy-lyase | Oxaloacetate + H+ => CO2 + Pyruvate | cytosol | 4.1.1.3 | - | -
Acetyl adenylate:CoA ligase (AMP-forming) | CoA + Acetyl adenylate => AMP + Acetyl-CoA | cytosol | 6.2.1.1 | - | -
Acetate:CoA ligase (AMP-forming) | PPi + Acetyl adenylate => ATP + Acetate + H+ | cytosol | 6.2.1.1 | - | -
Acetyl phosphate phosphohydrolase | H2O + Acetylphosphate => Phosphate + Acetate + 2 H+ | cytosol | 3.6.1.7 | - | -
S-(2-Hydroxyacyl)glutathione hydrolase | H2O + (R)-S-Lactoylglutathione => GSH + H+ + D-Lactate | cytosol | 3.1.2.6 | - | -
(R)-S-Lactoylglutathione methylglyoxal-lyase (isomerizing) | (R)-S-Lactoylglutathione => GSH + 2-Oxopropanal | cytosol | 4.4.1.5 | - | -
(R)-Lactaldehyde:NAD+ oxidoreductase | NADH + H+ + 2-Oxopropanal => NAD + D-Lactaldehyde | cytosol | 1.1.1.78, 1.1.1.79, 1.1.1.21 | - | -